# Mismatch repair - Deinococcus gobiensis
KEGG pathway dgo03430
Organism: Deinococcus gobiensis (Prokaryotes > Bacteria > Deinococcota > Deinococcus)
Derived from the reference map by orthology, which does not show that the pathway is active here.
Class: Genetic Information Processing > Replication and repair

Genes
  mutS1 (DGo_CA2405): DNA mismatch repair protein MutS [K03555]
  mutS2 (DGo_CA2335): DNA mismatch repair protein MutS, putative [K07456]
  mutL (DGo_CA0507): DNA mismatch repair protein MutL [K03572]
  uvrD2 (DGo_CA1449): UvrD/REP helicase [K03657; EC 5.6.2.4]
  uvrD6 (DGo_PD0049): UvrD/REP helicase [K03657; EC 5.6.2.4]
  xseA (DGo_CA0092): Exonuclease VII large subunit [K03601; EC 3.1.11.6]
  xseB (DGo_CA2907): Exonuclease VII small subunit [K03602; EC 3.1.11.6]
  recJ (DGo_CA0910): Single-stranded-DNA-specific exonuclease RecJ [K07462; EC 3.1.-.-]
  ssb (DGo_CA0126): Single-stranded DNA-binding protein [K03111]
  ssb (DGo_PB0230): Single-stranded DNA-binding protein [K03111]
  DGo_PC0117: Single-stranded DNA-binding protein [K03111]
  dnaE (DGo_CA2511): DNA polymerase III subunit alpha [K02337; EC 2.7.7.7]
  dnaN (DGo_CA0002): DNA polymerase III, beta subunit [K02338; EC 2.7.7.7]
  DGo_PB0516: DNA polymerase III, beta subunit [K02338; EC 2.7.7.7]
  dnaX (DGo_CA2827): DNA polymerase III, tau/gamma subunit [K02343; EC 2.7.7.7]
  holA (DGo_CA1455): DNA polymerase III, delta subunit [K02340; EC 2.7.7.7]
  holB (DGo_CA0068): DNA polymerase III subunit, putative [K02341; EC 2.7.7.7]
  dnaQ (DGo_CA0849): DNA polymerase III, epsilon subunit [K02342; EC 2.7.7.7]
  dnlJ (DGo_CA1174): DNA ligase [K01972; EC 6.5.1.2]
